Organism: Rhizobium skierniewicense. Proteins placed by automatic annotation (unreviewed entries).

Sub-pathway: pyridoxine 5'-phosphate from D-erythrose 4-phosphate
Step 4 of 5: 4-hydroxythreonine-4-phosphate dehydrogenase (EC 1.1.1.262). Genes: pdxA (GGQ73_004022, A0A7W6G3B1)
  4-(phosphooxy)-L-threonine + NAD(+) = 3-amino-2-oxopropyl phosphate + CO2 + NADH [RHEA:32275]
Step 5 of 5: pyridoxine 5'-phosphate synthase (EC 2.6.99.2). Genes: pdxJ (GGQ73_001755, A0A7W6C514)
  3-amino-2-oxopropyl phosphate + 1-deoxy-D-xylulose 5-phosphate = pyridoxine 5'-phosphate + phosphate + 2 H2O + H(+) [RHEA:15265]

Pathway: pyridoxine 5'-phosphate biosynthesis (cofactor biosynthesis) in Rhizobium skierniewicense.
